Protoporphyrin-IX biosynthesis in Nocardioides luti

Class: Porphyrin-containing compound metabolism. Proteins placed by automatic annotation (unreviewed entries).

Sub-pathway: 5-aminolevulinate from L-glutamyl-tRNA(Glu)
Step 1 of 2: glutamyl-tRNA reductase (EC 1.2.1.70). Genes: hemA (H5V45_08670, A0A7X0RFQ9)
  (S)-4-amino-5-oxopentanoate + tRNA(Glu) + NADP(+) = L-glutamyl-tRNA(Glu) + NADPH + H(+) [RHEA:12344]
Step 2 of 2: glutamate-1-semialdehyde 2,1-aminomutase (EC 5.4.3.8). Genes: hemL (H5V45_08645, A0A7X0VAX8)
  (S)-4-amino-5-oxopentanoate = 5-aminolevulinate [RHEA:14265]

Sub-pathway: coproporphyrinogen-III from 5-aminolevulinate
Step 1 of 4: porphobilinogen synthase (EC 4.2.1.24). Genes: hemB (H5V45_08655, A0A7X0VA54)
  2 5-aminolevulinate = porphobilinogen + 2 H2O + H(+) [RHEA:24064]
Step 4 of 4: uroporphyrinogen decarboxylase (EC 4.1.1.37). Genes: hemE (H5V45_07145, A0A7X0RGV8)
  uroporphyrinogen III + 4 H(+) = coproporphyrinogen III + 4 CO2 [RHEA:19865]
